# Glycerophospholipid metabolism - Sporothrix schenckii
KEGG pathway ssck00564
Organism: Sporothrix schenckii (Eukaryotes > Fungi > Ascomycetes > Sordariomycetes)
Projected from a reference pathway through KEGG orthologs, so not all of it need apply to this organism.
Class: Metabolism > Lipid metabolism

Phosphatidylcholine (PC) biosynthesis, PE => PC (module M00091, complete in this genome):
(1) Phosphatidylethanolamine => Phosphatidyl-N-methylethanolamine. S-Adenosyl-L-methionine + Phosphatidylethanolamine <=> S-Adenosyl-L-homocysteine + Phosphatidyl-N-methylethanolamine (R02056, EC 2.1.1.17). Catalysed by phosphatidylethanolamine/phosphatidyl-N-methylethanolamine N-methyltransferase: SPSK_07871; phosphatidylethanolamine N-methyltransferase: SPSK_02993.
(2) Phosphatidyl-N-methylethanolamine => Phosphatidyl-N-dimethylethanolamine. S-Adenosyl-L-methionine + Phosphatidyl-N-methylethanolamine <=> S-Adenosyl-L-homocysteine + Phosphatidyl-N-dimethylethanolamine (R03424, EC 2.1.1.71). Catalysed by phosphatidylethanolamine/phosphatidyl-N-methylethanolamine N-methyltransferase: SPSK_07871.
(3) Phosphatidyl-N-dimethylethanolamine => Phosphatidylcholine. S-Adenosyl-L-methionine + Phosphatidyl-N-dimethylethanolamine <=> S-Adenosyl-L-homocysteine + Phosphatidylcholine (R01320, EC 2.1.1.71). Catalysed by phosphatidylethanolamine/phosphatidyl-N-methylethanolamine N-methyltransferase: SPSK_07871.

Phosphatidylethanolamine (PE) biosynthesis, ethanolamine => PE (module M00092, complete in this genome):
(1) Ethanolamine => Ethanolamine phosphate. ATP + Ethanolamine <=> ADP + Ethanolamine phosphate (R01468, EC 2.7.1.82). Catalysed by ethanolamine kinase: SPSK_03364.
(2) Ethanolamine phosphate => CDP-ethanolamine. CTP + Ethanolamine phosphate <=> Diphosphate + CDP-ethanolamine (R02038, EC 2.7.7.14). Catalysed by ethanolamine-phosphate cytidylyltransferase: SPSK_09225.
(3) CDP-ethanolamine => Phosphatidylethanolamine. CDP-ethanolamine + 1,2-Diacyl-sn-glycerol <=> CMP + Phosphatidylethanolamine (R02057, EC 2.7.8.1). Catalysed by ethanolaminephosphotransferase: SPSK_04180, SPSK_03313.

Phosphatidylethanolamine (PE) biosynthesis, PA => PS => PE (module M00093, complete in this genome):
(1) Phosphatidate => CDP-diacylglycerol. CTP + Phosphatidate <=> Diphosphate + CDP-diacylglycerol (R01799, EC 2.7.7.41). Catalysed by phosphatidate cytidylyltransferase: SPSK_09030.
(2) CDP-diacylglycerol => Phosphatidylserine. CDP-diacylglycerol + L-Serine <=> CMP + Phosphatidylserine (R01800, EC 2.7.8.8). Catalysed by CDP-diacylglycerol---serine O-phosphatidyltransferase: SPSK_00574.
(3) Phosphatidylserine => Phosphatidylethanolamine. Phosphatidylserine <=> Phosphatidylethanolamine + CO2 (R02055, EC 4.1.1.65). Catalysed by phosphatidylserine decarboxylase: SPSK_04847, SPSK_05095, SPSK_04264.

Phosphatidylcholine (PC) biosynthesis, choline => PC (module M00090, partly present):
(1) Choline => Choline phosphate. ATP + Choline <=> ADP + Choline phosphate (R01021, EC 2.7.1.32). Catalysed by choline kinase: SPSK_02978.
(2) Choline phosphate => CDP-choline. CTP + Choline phosphate <=> Diphosphate + CDP-choline (R01890, EC 2.7.7.15). Catalysed by choline-phosphate cytidylyltransferase: SPSK_09120.
(3) CDP-choline => Phosphatidylcholine. Reaction R01321. No gene is listed for this step.

Further reactions:
Phosphatidylcholine => Phosphatidate. Phosphatidylcholine + H2O <=> Phosphatidate + Choline (R01310, EC 3.1.4.4). Catalysed by phospholipase D1/2: SPSK_07004, SPSK_08272, SPSK_10977.
Phosphatidate => 1,2-Diacyl-sn-glycerol. Phosphatidate + H2O <=> 1,2-Diacyl-sn-glycerol + Orthophosphate (R02239, EC 3.1.3.4). Catalysed by phosphatidate phosphatase LPIN: SPSK_00701; diacylglycerol diphosphate phosphatase / phosphatidate phosphatase: SPSK_05371.
1,2-Diacyl-sn-glycerol => Diacylglycerylhomoserine. 1,2-Diacyl-sn-glycerol + S-Adenosyl-L-methionine <=> Diacylglycerylhomoserine + 5'-Methylthioadenosine (R09072). Catalysed by betaine lipid synthase: SPSK_10335.
Diacylglycerylhomoserine => Diacylglyceryl-N,N,N-trimethylhomoserine. Diacylglycerylhomoserine + 3 S-Adenosyl-L-methionine <=> Diacylglyceryl-N,N,N-trimethylhomoserine + 3 S-Adenosyl-L-homocysteine (R09073). Catalysed by betaine lipid synthase: SPSK_10335.
1,2-Diacyl-sn-glycerol => Phosphatidate. CTP + 1,2-Diacyl-sn-glycerol <=> CDP + Phosphatidate (R09944, EC 2.7.1.174). Catalysed by diacylglycerol kinase (CTP): SPSK_01155.
Phosphatidylcholine => Choline phosphate + 1,2-Diacyl-sn-glycerol. Phosphatidylcholine + H2O <=> 1,2-Diacyl-sn-glycerol + Choline phosphate (R01312, EC 3.1.4.3). Catalysed by phospholipase C: SPSK_07019, SPSK_09193.
Phosphatidylcholine => 1-Acyl-sn-glycero-3-phosphocholine. Phosphatidylcholine + H2O <=> 1-Acyl-sn-glycero-3-phosphocholine + Fatty acid (R01315, EC 3.1.1.4). Catalysed by TAG lipase / steryl ester hydrolase / phospholipase A2 / LPA acyltransferase: SPSK_06920; cytosolic phospholipase A2: SPSK_00697.
1-Acyl-sn-glycero-3-phosphocholine => Phosphatidylcholine. Acyl-CoA + 1-Acyl-sn-glycero-3-phosphocholine <=> CoA + Phosphatidylcholine (R01318, EC 2.3.1.23). Catalysed by lysophospholipid acyltransferase: SPSK_02327.
1-Acyl-sn-glycero-3-phosphocholine => sn-Glycero-3-phosphocholine. 1-Acyl-sn-glycero-3-phosphocholine + H2O <=> sn-Glycero-3-phosphocholine + Fatty acid (R02746, EC 3.1.1.5). Catalysed by lysophospholipid hydrolase: SPSK_02929.
sn-Glycero-3-phosphocholine => sn-Glycerol 3-phosphate + Choline. sn-Glycero-3-phosphocholine + H2O <=> Choline + sn-Glycerol 3-phosphate (R01030, EC 3.1.4.46). Catalysed by glycerophosphodiester phosphodiesterase: SPSK_02938.
sn-Glycerol 3-phosphate <=> Glycerone phosphate. sn-Glycerol 3-phosphate + NAD+ <=> Glycerone phosphate + NADH + H+ (R00842, EC 1.1.1.8). Catalysed by glycerol-3-phosphate dehydrogenase (NAD+): SPSK_00131.
Acylglycerone phosphate => 1-Acyl-sn-glycerol 3-phosphate. 1-Acyl-sn-glycerol 3-phosphate + NADP+ <=> Acylglycerone phosphate + NADPH + H+ (R02756, EC 1.1.1.101). Catalysed by 1-acylglycerone phosphate reductase: SPSK_10527, SPSK_01866.
1-Acyl-sn-glycerol 3-phosphate => Phosphatidate. Phosphatidate + CoA <=> 1-Acyl-sn-glycerol 3-phosphate + Acyl-CoA (R02241, EC 2.3.1.51). Catalysed by lysophosphatidate acyltransferase: SPSK_02631; lysophospholipid acyltransferase: SPSK_02327; TAG lipase / steryl ester hydrolase / phospholipase A2 / LPA acyltransferase: SPSK_06920; 1-acylglycerol-3-phosphate O-acyltransferase: SPSK_07914.
sn-Glycerol 3-phosphate <=> Glycerone phosphate. sn-Glycerol 3-phosphate + FAD <=> Glycerone phosphate + FADH2 (R00848, EC 1.1.5.3). Catalysed by glycerol-3-phosphate dehydrogenase: SPSK_01535, SPSK_07174.
sn-Glycerol 3-phosphate => 1-Acyl-sn-glycerol 3-phosphate. sn-Glycerol 3-phosphate + Acyl-CoA <=> 1-Acyl-sn-glycerol 3-phosphate + CoA (R00851, EC 2.3.1.15). Catalysed by glycerol-3-phosphate O-acyltransferase / dihydroxyacetone phosphate acyltransferase: SPSK_07062.
2-Acyl-sn-glycero-3-phosphocholine => sn-Glycero-3-phosphocholine. 2-Acyl-sn-glycero-3-phosphocholine + H2O <=> sn-Glycero-3-phosphocholine + Fatty acid (R02747, EC 3.1.1.5). Catalysed by lysophospholipid hydrolase: SPSK_02929.
Phosphatidylethanolamine => Phosphatidate. Phosphatidylethanolamine + H2O <=> Ethanolamine + Phosphatidate (R02051, EC 3.1.4.4). Catalysed by phospholipase D1/2: SPSK_07004, SPSK_08272, SPSK_10977.
Phosphatidylethanolamine => Ethanolamine phosphate + 1,2-Diacyl-sn-glycerol. Phosphatidylethanolamine + H2O <=> 1,2-Diacyl-sn-glycerol + Ethanolamine phosphate (R02052, EC 3.1.4.3). Catalysed by phospholipase C: SPSK_07019, SPSK_09193.
Phosphatidylethanolamine => 1-Acyl-sn-glycero-3-phosphoethanolamine. Phosphatidylethanolamine + H2O <=> 1-Acyl-sn-glycero-3-phosphoethanolamine + Fatty acid (R02053, EC 3.1.1.4). Catalysed by TAG lipase / steryl ester hydrolase / phospholipase A2 / LPA acyltransferase: SPSK_06920; cytosolic phospholipase A2: SPSK_00697.
1-Acyl-sn-glycero-3-phosphoethanolamine => sn-Glycero-3-phosphoethanolamine. 1-Acyl-sn-glycero-3-phosphoethanolamine + H2O <=> Fatty acid + sn-Glycero-3-phosphoethanolamine (R03416, EC 3.1.1.5). Catalysed by lysophospholipid hydrolase: SPSK_02929.
sn-Glycero-3-phosphoethanolamine => Ethanolamine + sn-Glycerol 3-phosphate. sn-Glycero-3-phosphoethanolamine + H2O <=> Ethanolamine + sn-Glycerol 3-phosphate (R01470, EC 3.1.4.46). Catalysed by glycerophosphodiester phosphodiesterase: SPSK_02938.
1-Acyl-sn-glycero-3-phosphoethanolamine => Phosphatidylethanolamine. Phosphatidylethanolamine + CoA <=> 1-Acyl-sn-glycero-3-phosphoethanolamine + Acyl-CoA (R04480, EC 2.3.1.23). Catalysed by lysophospholipid acyltransferase: SPSK_02327.
2-Acyl-sn-glycero-3-phosphoethanolamine => sn-Glycero-3-phosphoethanolamine. 2-Acyl-sn-glycero-3-phosphoethanolamine + H2O <=> Fatty acid + sn-Glycero-3-phosphoethanolamine (R03417, EC 3.1.1.5). Catalysed by lysophospholipid hydrolase: SPSK_02929.
CDP-diacylglycerol => Phosphatidylglycerophosphate. CDP-diacylglycerol + sn-Glycerol 3-phosphate <=> CMP + Phosphatidylglycerophosphate (R01801, EC 2.7.8.5). Catalysed by CDP-diacylglycerol---glycerol-3-phosphate 3-phosphatidyltransferase: SPSK_06215.
Phosphatidylglycerophosphate => Phosphatidylglycerol. Phosphatidylglycerophosphate + H2O <=> Phosphatidylglycerol + Orthophosphate (R02029, EC 3.1.3.27). Catalysed by phosphatidylglycerophosphatase: SPSK_05508.
Phosphatidylglycerol => 1,2-Diacyl-sn-glycerol + 1,2-Diacyl-sn-glycerol. Phosphatidylglycerol + H2O <=> 1,2-Diacyl-sn-glycerol + sn-Glycerol 3-phosphate (R02027, EC 3.1.4.3, 3.1.4.-). Catalysed by phospholipase C: SPSK_07019, SPSK_09193; phosphatidylglycerol phospholipase C: SPSK_03347.
CDP-diacylglycerol + Phosphatidylglycerol => Cardiolipin. Phosphatidylglycerol + CDP-diacylglycerol <=> Cardiolipin + CMP (R02030, EC 2.7.8.41). Catalysed by cardiolipin synthase (CMP-forming): SPSK_02632.
Cardiolipin => Monolysocardiolipin. Cardiolipin + H2O <=> Monolysocardiolipin + Fatty acid (R09038, EC 3.1.1.-). Catalysed by cardiolipin-specific phospholipase: SPSK_01561.
Monolysocardiolipin => Cardiolipin. Acyl-CoA + Monolysocardiolipin <=> CoA + Cardiolipin (R09037, EC 2.3.1.-). Catalysed by monolysocardiolipin acyltransferase: SPSK_05263.
CDP-diacylglycerol => 1-Phosphatidyl-D-myo-inositol. CDP-diacylglycerol + myo-Inositol <=> CMP + 1-Phosphatidyl-D-myo-inositol (R01802, EC 2.7.8.11). Catalysed by CDP-diacylglycerol--inositol 3-phosphatidyltransferase: SPSK_09545.
1-Acylglycerophosphoinositol => 1-Phosphatidyl-D-myo-inositol. Acyl-CoA + 1-Acylglycerophosphoinositol <=> CoA + 1-Phosphatidyl-D-myo-inositol (R09034, EC 2.3.1.-). Catalysed by lysophospholipid acyltransferase: SPSK_02327.
1-Acyl-sn-glycero-3-phosphoserine => Phosphatidylserine. Acyl-CoA + 1-Acyl-sn-glycero-3-phosphoserine <=> CoA + Phosphatidylserine (R09035, EC 2.3.1.-). Catalysed by lysophospholipid acyltransferase: SPSK_02327.
1-Acyl-sn-glycero-3-phosphoglycerol => Phosphatidylglycerol. Acyl-CoA + 1-Acyl-sn-glycero-3-phosphoglycerol <=> CoA + Phosphatidylglycerol (R09036, EC 2.3.1.-). Catalysed by lysophospholipid acyltransferase: SPSK_02327.

Other genes on the map:
SPSK_01063: lysophospholipase [K13333; EC 3.1.1.5]

Compounds on the reference map, across all species:
Acyl-CoA; L-Serine; Acetaldehyde; sn-Glycerol 3-phosphate; Glycerone phosphate; Choline; Phosphatidylcholine; Ethanolamine; CDP-diacylglycerol; CDP-choline; Phosphatidylglycerol; Ethanolamine phosphate; Phosphatidylethanolamine; Phosphatidate; CDP-glycerol; CDP-ethanolamine; Choline phosphate; sn-Glycerol 1-phosphate; 1,2-Diacyl-sn-glycerol; sn-Glycero-3-phosphocholine; 1-Acyl-sn-glycerol 3-phosphate; 1-Phosphatidyl-D-myo-inositol; N-Methylethanolamine phosphate; sn-Glycero-3-phosphoethanolamine; Phosphatidyl-N-methylethanolamine; Acetylcholine; Phosphatidylserine; Acylglycerone phosphate; 1-Acylglycerophosphoinositol; L-Serine-phosphoethanolamine; Phosphatidylglycerophosphate; 2-Acyl-sn-glycerol 3-phosphate; 1-Acyl-sn-glycero-3-phosphocholine; 2-Acyl-sn-glycero-3-phosphocholine; Phosphatidyl-N-dimethylethanolamine; 1-Acyl-sn-glycero-3-phosphoethanolamine; 3-(O-Geranylgeranyl)-sn-glycerol 1-phosphate; 2,3-Bis-(O-geranylgeranyl)-sn-glycerol 1-phosphate; 2-Acyl-sn-glycero-3-phosphoethanolamine; 2-Acyl-sn-glycero-3-phosphoserine; Aminoacyl-phosphatidylglycerol; Cardiolipin; Triethanolamine; Diethanolamine; Phosphodimethylethanolamine; CDP-2,3-bis-(O-geranylgeranyl)-sn-glycerol; 1-Acyl-sn-glycero-3-phosphoserine; 1-Acyl-sn-glycero-3-phosphoglycerol; Monolysocardiolipin; Diacylglycerylhomoserine; Diacylglyceryl-N,N,N-trimethylhomoserine; 2,3-Bis-(O-geranylgeranyl)-sn-glycero-1-phospho-L-serine; 2,3-Bis-(O-phytanyl)-sn-glycerol 1-phosphate; Heptaprenylglyceryl phosphate; Heptaprenylglycerol; Diacetylheptaprenylglycerol

Modules complete in this genome:
Phosphatidylcholine (PC) biosynthesis, PE => PC (M00091)
Phosphatidylethanolamine (PE) biosynthesis, ethanolamine => PE (M00092)
Phosphatidylethanolamine (PE) biosynthesis, PA => PS => PE (M00093)

Related pathways:
Glycolysis / Gluconeogenesis; Glycine, serine and threonine metabolism; Glycerolipid metabolism; Inositol phosphate metabolism; Glycosylphosphatidylinositol (GPI)-anchor biosynthesis; Ether lipid metabolism; Pyruvate metabolism
